A KEGG organism pathway
Organism: Oenanthe melanoleuca (Eastern black-eared wheatear) (Eukaryotes > Animals > Birds > Passeriformes)
Derived from the reference map by orthology, which does not show that the pathway is active here.

Reactions
  Sulfate <=> Adenylyl sulfate. ATP + Sulfate <=> Diphosphate + Adenylyl sulfate (R00529, EC 2.7.7.4). Catalysed by 3'-phosphoadenosine 5'-phosphosulfate synthase: PAPSS1 (130252280), PAPSS2 (130255139).
  Adenylyl sulfate => 3'-Phosphoadenylyl sulfate. ATP + Adenylyl sulfate <=> ADP + 3'-Phosphoadenylyl sulfate (R00509, EC 2.7.1.25). Catalysed by 3'-phosphoadenosine 5'-phosphosulfate synthase: PAPSS1, PAPSS2.
  3'-Phosphoadenylyl sulfate => Adenylyl sulfate. 3'-Phosphoadenylyl sulfate + H2O <=> Adenylyl sulfate + Orthophosphate (R00508, EC 3.1.3.7). Catalysed by 3'(2'), 5'-bisphosphate nucleotidase: BPNT1 (130250521); Golgi-resident PAP phosphatase: BPNT2 (130249612).
  Sulfite => Sulfate. Sulfite + Oxygen + H2O <=> Sulfate + Hydrogen peroxide (R00533, EC 1.8.3.1). Catalysed by sulfite oxidase: SUOX (130265692).
  Hydrogen sulfide => S-Sulfanylglutathione. Hydrogen sulfide + Glutathione + Quinone <=> S-Sulfanylglutathione + Hydroquinone (R11929, EC 1.8.5.8). Catalysed by eukaryotic sulfide quinone oxidoreductase: SQOR (130257299).
  Methanethiol => Hydrogen sulfide. Methanethiol + Oxygen + H2O <=> Hydrogen sulfide + Formaldehyde + Hydrogen peroxide (R01851, EC 1.8.3.4). Catalysed by methanethiol oxidase: 130263229, 130263230, 130263412.
  Thiosulfate => Sulfite. Thiosulfate + Cyanide ion <=> Sulfite + Thiocyanate (R01931, EC 2.8.1.1). Catalysed by thiosulfate/3-mercaptopyruvate sulfurtransferase: 130248634, TST (130248636).

Name of this pathway: Sulfur metabolism - Oenanthe melanoleuca (Eastern black-eared wheatear)
KEGG pathway oma00920
Class: Metabolism > Energy metabolism

Sulfur is an essential element for life and the metabolism of organic sulfur compounds plays an important role in the global sulfur cycle. Sulfur occurs in various oxidation states ranging from +6 in sulfate to -2 in sulfide (H2S). Sulfate reduction can occur in both an energy consuming assimilatory pathway and an energy producing dissimilatory pathway. The assimilatory pathway, which is found in a wide range of organisms, produces reduced sulfur compounds for the biosynthesis of S-containing amino acids and does not lead to direct excretion of sulfide. In the dissimilatory pathway, which is restricted to obligatory anaerobic bacterial and archaeal lineages, sulfate (or sulfur) is the terminal electron acceptor of the respiratory chain producing large quantities of inorganic sulfide. Both pathways start from the activation of sulfate by reaction with ATP to form adenylyl sulfate (APS). In the assimilatory pathway APS is converted to 3'-phosphoadenylyl sulfate (PAPS) and then reduced to sulfite, and sulfite is further reduced to sulfide by the assimilatory sulfite reductase. In the dissimilatory pathway APS is directly reduced to sulfite, and sulfite is further reduced to sulfide by the dissimilatory sulfite reductase. The capacity for oxidation of sulfur is quite widespread among bacteria and archaea, comprising phototrophs and chemolithoautotrophs. The SOX (sulfur-oxidation) system is a well-known sulfur oxidation pathway and is found in both photosynthetic and non-photosynthetic sulfur-oxidizing bacteria. Green sulfur bacteria and purple sulfur bacteria carry out anoxygenic photosynthesis with reduced sulfur compounds such as sulfide and elemental sulfur, as well as thiosulfate (in some species with the SOX system), as the electron donor for photoautotrophic growth. In some chemolithoautotrophic sulfur oxidizers (such as Thiobacillus denitrificans), it has been suggested that dissimilatory sulfur reduction enzymes operate in the reverse direction, forming a sulfur oxidation pathway from sulfite to APS and then to sulfate.
